Protoporphyrin-IX biosynthesis in Legionella fallonii LLAP-10

Class: Porphyrin-containing compound metabolism. Proteins placed by automatic annotation (unreviewed entries).

Sub-pathway: 5-aminolevulinate from L-glutamyl-tRNA(Glu)
Step 1 of 2: glutamyl-tRNA reductase (EC 1.2.1.70). Genes: hemA (LFA_2344, A0A098G8B8)
  (S)-4-amino-5-oxopentanoate + tRNA(Glu) + NADP(+) = L-glutamyl-tRNA(Glu) + NADPH + H(+) [RHEA:12344]
Step 2 of 2: glutamate-1-semialdehyde 2,1-aminomutase (EC 5.4.3.8). Genes: hemL (LFA_1594, A0A098G3F8)
  (S)-4-amino-5-oxopentanoate = 5-aminolevulinate [RHEA:14265]

Sub-pathway: coproporphyrinogen-III from 5-aminolevulinate
Step 1 of 4: porphobilinogen synthase (EC 4.2.1.24). Genes: hemB (LFA_1950, A0A098G5U3)
  2 5-aminolevulinate = porphobilinogen + 2 H2O + H(+) [RHEA:24064]
Step 2 of 4: hydroxymethylbilane synthase (EC 2.5.1.61). Genes: hemC (LFA_0324, A0A098G1D2)
  4 porphobilinogen + H2O = hydroxymethylbilane + 4 NH4(+) [RHEA:13185]
Step 3 of 4: uroporphyrinogen-III synthase (EC 4.2.1.75). Genes: LFA_0323 (A0A098G2T0)
  hydroxymethylbilane = uroporphyrinogen III + H2O [RHEA:18965]
Step 4 of 4: uroporphyrinogen decarboxylase (EC 4.1.1.37). Genes: hemE (LFA_2231, A0A098G548)
  uroporphyrinogen III + 4 H(+) = coproporphyrinogen III + 4 CO2 [RHEA:19865]

Sub-pathway: protoporphyrinogen-IX from coproporphyrinogen-III (O2 route)
Step 1 of 1: coproporphyrinogen oxidase (EC 1.3.3.3). Genes: hemF (LFA_1172, A0A098G3M6), hemF (LFA_3016, A0A098GA52)
  coproporphyrinogen III + O2 + 2 H(+) = protoporphyrinogen IX + 2 CO2 + 2 H2O [RHEA:18257]

Sub-pathway: protoporphyrin-IX from protoporphyrinogen-IX
Step 1 of 1. Genes: LFA_1596 (A0A098G672)
  protoporphyrinogen IX + 3 A = protoporphyrin IX + 3 AH2 [RHEA:62000]
